EMBL GEMs Prevotella pallens ATCC 700821: Vitamins and Cofactor Biosynthesis
Organism: Prevotella pallens ATCC 700821
8 reactions and 4 genes.
The model file names no subsystems; reactions are grouped by the subsystem or pathway that their identifiers have in BiGG, VMH, KEGG or MetaCyc, so a group may be only a fragment of its pathway.

1. Hydroxymethylpyrimidine kinase (CTP)
   4-Amino-5-hydroxymethyl-2-methylpyrimidine + CTP -> 4-Amino-2-methyl-5-phosphomethylpyrimidine + CDP + H+  (cytosol)
   Genes: WP_040595454.1

2. Hydroxymethylpyrimidine kinase (UTP)
   4-Amino-5-hydroxymethyl-2-methylpyrimidine + UTP -> 4-Amino-2-methyl-5-phosphomethylpyrimidine + H+ + UDP  (cytosol)
   Genes: WP_040595454.1

3. Hydroxymethylpyrimidine kinase (GTP)
   4-Amino-5-hydroxymethyl-2-methylpyrimidine + GTP -> 4-Amino-2-methyl-5-phosphomethylpyrimidine + GDP + H+  (cytosol)
   Genes: WP_040595454.1

4. 5,10-methylenetetrahydrofolate reductase (FADH2), EC 1.7.99.5
   FADH2 + H+ + 5,10-Methylenetetrahydrofolate -> 5-Methyltetrahydrofolate + FAD  (cytosol)

5. Phosphopantothenate-cysteine ligase, EC 6.3.2.5
   D-4'-Phosphopantothenate + CTP + L-Cysteine -> N-((R)-4-Phosphopantothenoyl)-L-cysteine + CDP + H+ + Phosphate  (cytosol)
   Genes: WP_006046030.1

6. Oxygen Independent coproporphyrinogen-III oxidase
   2 S-Adenosyl-L-methionine + Coproporphyrinogen III + 2 NADPH + 2 Ferredoxin (oxidized form 4:2) -> 2 CO2 + 2 5'-Deoxyadenosine + 2 H+ + 2 L-Methionine + 2 NADP+ + Protoporphyrinogen IX + 2 Ferredoxin (reduced form 4:2)  (cytosol)
   Genes: WP_006045357.1

7. 2C-methyl-D-erythritol 2,4 cyclodiphosphate dehydratase
   2-C-methyl-D-erythritol 2,4-cyclodiphosphate + H+ + Ferredoxin (reduced form 4:2) -> 1-hydroxy-2-methyl-2-(E)-butenyl 4-diphosphate + H2O + Ferredoxin (oxidized form 4:2)  (cytosol)

8. Protoporphyrinogen oxidase (anaerobic, FAD)
   3 FAD + Protoporphyrinogen IX -> 3 FADH2 + Protoporphyrin  (cytosol)
   Genes: WP_006044195.1